# Protein biosynthesis > ribosome biogenesis > large ribosomal subunit (LSU) > LSU processome > pre-60S ribosomal subunit nuclear assembly > assembly factor (SSF1)

Organism: Schrenkiella parvula
Source: MapMan bin assignment (PLAZA 5.0)

Genes assigned to this bin (1):
- Sp2g24970

Identifier: 17.1.2.2.1.1
Parent bin: Protein biosynthesis > ribosome biogenesis > large ribosomal subunit (LSU) > LSU processome > pre-60S ribosomal subunit nuclear assembly
